Organism: Panicum hallii
Source: MapMan bin assignment (PLAZA 5.0)

Genes assigned to this bin (5):
Pahal.1G452700, Pahal.9G233300, Pahal.9G395900, Pahal.9G605100, Pahal.9G638700

MapMan bin: Solute transport > carrier-mediated transport > IT superfamily > putative silicon efflux transporter (LSI2)
Identifier: 24.2.7.2
Parent bin: Solute transport > carrier-mediated transport > IT superfamily
